Isopentenyl diphosphate biosynthesis via DXP pathway in Streptomyces carminius

Class: Isoprenoid biosynthesis. Proteins placed by automatic annotation (unreviewed entries).

Sub-pathway: isopentenyl diphosphate from 1-deoxy-D-xylulose 5-phosphate
Step 1 of 6: 1-deoxy-D-xylulose-5-phosphate reductoisomerase (EC 1.1.1.267). Genes: dxr (CUT44_05600, A0A2M8M4W1)
  2-C-methyl-D-erythritol 4-phosphate + NADP(+) = 1-deoxy-D-xylulose 5-phosphate + NADPH + H(+) [RHEA:13717]
Step 2 of 6: 2-C-methyl-D-erythritol 4-phosphate cytidylyltransferase (EC 2.7.7.60). Genes: ispD (CUT44_12235, A0A2M8LZS2)
  2-C-methyl-D-erythritol 4-phosphate + CTP + H(+) = 4-CDP-2-C-methyl-D-erythritol + diphosphate [RHEA:13429]
Step 3 of 6: 4-(cytidine 5'-diphospho)-2-C-methyl-D-erythritol kinase (EC 2.7.1.148). Genes: ispE (CUT44_11575, A0A2M8M0U2)
  4-CDP-2-C-methyl-D-erythritol + ATP = 4-CDP-2-C-methyl-D-erythritol 2-phosphate + ADP + H(+) [RHEA:18437]
Step 4 of 6: 2-C-methyl-D-erythritol 2,4-cyclodiphosphate synthase (EC 4.6.1.12). Genes: ispF (CUT44_12230, A0A2M8LZR4)
  4-CDP-2-C-methyl-D-erythritol 2-phosphate = 2-C-methyl-D-erythritol 2,4-cyclic diphosphate + CMP [RHEA:23864]
Step 5 of 6: (E)-4-hydroxy-3-methylbut-2-enyl-diphosphate synthase (flavodoxin) (EC 1.17.7.3). Genes: ispG (CUT44_05590, A0A2M8M4U6)
  (2E)-4-hydroxy-3-methylbut-2-enyl diphosphate + oxidized [flavodoxin] + H2O + 2 H(+) = 2-C-methyl-D-erythritol 2,4-cyclic diphosphate + reduced [flavodoxin] [RHEA:43604]
Step 6 of 6: 4-hydroxy-3-methylbut-2-enyl diphosphate reductase (EC 1.17.7.4). Genes: ispH (CUT44_16270, A0A2M8LXE9)
  dimethylallyl diphosphate + 2 oxidized [2Fe-2S]-[ferredoxin] + H2O = (2E)-4-hydroxy-3-methylbut-2-enyl diphosphate + 2 reduced [2Fe-2S]-[ferredoxin] + 2 H(+) [RHEA:24825]
  isopentenyl diphosphate + 2 oxidized [2Fe-2S]-[ferredoxin] + H2O = (2E)-4-hydroxy-3-methylbut-2-enyl diphosphate + 2 reduced [2Fe-2S]-[ferredoxin] + 2 H(+) [RHEA:24488]
